A KEGG organism pathway
Organism: Methylocystis parvus (Prokaryotes > Bacteria > Alphaproteobacteria > Methylocystis)
Projected from a reference pathway through KEGG orthologs, so not all of it need apply to this organism.
Only part of this genome's gene assignments is listed here.

## Reaction sequence 1
Step 1: L-Leucine <=> 4-Methyl-2-oxopentanoate. L-Leucine + 2-Oxoglutarate <=> 4-Methyl-2-oxopentanoate + L-Glutamate (R01090, EC 2.6.1.42). Catalysed by branched-chain amino acid aminotransferase: F7D14_08130, F7D14_14110, F7D14_15825.
Step 2: 4-Methyl-2-oxopentanoate + Enzyme N6-(lipoyl)lysine => [Dihydrolipoyllysine-residue (2-methylpropanoyl)transferase] S-(3-methylbutanoyl)dihydrolipoyllysine. 4-Methyl-2-oxopentanoate + Thiamin diphosphate <=> 3-Methyl-1-hydroxybutyl-ThPP + CO2 (R07601, EC 1.2.4.4). Catalysed by 2-oxoisovalerate dehydrogenase E1 component subunit alpha: pdhA (F7D14_10455); 2-oxoisovalerate dehydrogenase E1 component subunit beta: F7D14_10460. Then: 3-Methyl-1-hydroxybutyl-ThPP + Enzyme N6-(lipoyl)lysine <=> [Dihydrolipoyllysine-residue (2-methylpropanoyl)transferase] S-(3-methylbutanoyl)dihydrolipoyllysine + Thiamin diphosphate (R07602, EC 1.2.4.4). Catalysed by 2-oxoisovalerate dehydrogenase E1 component subunit alpha: pdhA; 2-oxoisovalerate dehydrogenase E1 component subunit beta: F7D14_10460.
Step 3: [Dihydrolipoyllysine-residue (2-methylpropanoyl)transferase] S-(3-methylbutanoyl)dihydrolipoyllysine => 3-Methylbutanoyl-CoA + Enzyme N6-(dihydrolipoyl)lysine. 3-Methylbutanoyl-CoA + Enzyme N6-(dihydrolipoyl)lysine <=> CoA + [Dihydrolipoyllysine-residue (2-methylpropanoyl)transferase] S-(3-methylbutanoyl)dihydrolipoyllysine (R04097, EC 2.3.1.168). Catalysed by 2-oxoisovalerate dehydrogenase E2 component (dihydrolipoyl transacylase): F7D14_10465.
Step 4: Enzyme N6-(dihydrolipoyl)lysine => Enzyme N6-(lipoyl)lysine. Enzyme N6-(dihydrolipoyl)lysine + NAD+ <=> Enzyme N6-(lipoyl)lysine + NADH + H+ (R07618, EC 1.8.1.4). Catalysed by dihydrolipoyl dehydrogenase: lpdA (F7D14_01030), F7D14_02350.
Step 5: From the product of step 3: 3-Methylbutanoyl-CoA => 3-Methylcrotonyl-CoA. 3-Methylbutanoyl-CoA + FAD <=> 3-Methylcrotonyl-CoA + FADH2 (R04095, EC 1.3.8.4, 1.3.8.7). Catalysed by acyl-CoA dehydrogenase: F7D14_14095; isovaleryl-CoA dehydrogenase: F7D14_10410.
Step 6: 3-Methylcrotonyl-CoA => 3-Methylglutaconyl-CoA. ATP + 3-Methylcrotonyl-CoA + HCO3- <=> ADP + Orthophosphate + 3-Methylglutaconyl-CoA (R04138, EC 6.4.1.4). Catalysed by 3-methylcrotonyl-CoA carboxylase alpha subunit: F7D14_10425; 3-methylcrotonyl-CoA carboxylase beta subunit: F7D14_10415.
Step 7: 3-Methylglutaconyl-CoA <=> (S)-3-Hydroxy-3-methylglutaryl-CoA. (S)-3-Hydroxy-3-methylglutaryl-CoA <=> 3-Methylglutaconyl-CoA + H2O (R02085, EC 4.2.1.18). Catalysed by methylglutaconyl-CoA hydratase: F7D14_10420.
Step 8: (S)-3-Hydroxy-3-methylglutaryl-CoA => Acetoacetate. (S)-3-Hydroxy-3-methylglutaryl-CoA <=> Acetyl-CoA + Acetoacetate (R01360, EC 4.1.3.4). Catalysed by hydroxymethylglutaryl-CoA lyase: F7D14_10430.

## Reaction sequence 2
Step 1: Propanoyl-CoA => (S)-Methylmalonyl-CoA. ATP + Propanoyl-CoA + HCO3- <=> ADP + Orthophosphate + (S)-Methylmalonyl-CoA (R01859, EC 6.4.1.3). Catalysed by propionyl-CoA carboxylase alpha subunit: F7D14_00075; propionyl-CoA carboxylase beta subunit: F7D14_02710.
Step 2: (S)-Methylmalonyl-CoA <=> (R)-Methylmalonyl-CoA. (R)-Methylmalonyl-CoA <=> (S)-Methylmalonyl-CoA (R02765, EC 5.1.99.1). Catalysed by methylmalonyl-CoA/ethylmalonyl-CoA epimerase: mce (F7D14_10260).
Step 3: (R)-Methylmalonyl-CoA <=> Succinyl-CoA (R00833, EC 5.4.99.2). Catalysed by methylmalonyl-CoA mutase: F7D14_02555, scpA (F7D14_03885).

## Further reactions
* 3-Methyl-2-oxobutanoic acid + Thiamin diphosphate => 2-Methyl-1-hydroxypropyl-ThPP. 3-Methyl-2-oxobutanoic acid + Thiamin diphosphate <=> 2-Methyl-1-hydroxypropyl-ThPP + CO2 (R07599, EC 1.2.4.4). Catalysed by 2-oxoisovalerate dehydrogenase E1 component subunit alpha: pdhA; 2-oxoisovalerate dehydrogenase E1 component subunit beta: F7D14_10460.
* 2-Methyl-1-hydroxypropyl-ThPP + Enzyme N6-(lipoyl)lysine <=> [Dihydrolipoyllysine-residue (2-methylpropanoyl)transferase] S-(2-methylpropanoyl)dihydrolipoyllysine + Thiamin diphosphate (R07600, EC 1.2.4.4). Catalysed by 2-oxoisovalerate dehydrogenase E1 component subunit alpha: pdhA; 2-oxoisovalerate dehydrogenase E1 component subunit beta: F7D14_10460.
* (S)-3-Methyl-2-oxopentanoic acid + Thiamin diphosphate => 2-Methyl-1-hydroxybutyl-ThPP. (S)-3-Methyl-2-oxopentanoic acid + Thiamin diphosphate <=> 2-Methyl-1-hydroxybutyl-ThPP + CO2 (R07603, EC 1.2.4.4). Catalysed by 2-oxoisovalerate dehydrogenase E1 component subunit alpha: pdhA; 2-oxoisovalerate dehydrogenase E1 component subunit beta: F7D14_10460.
* Enzyme N6-(lipoyl)lysine + 2-Methyl-1-hydroxybutyl-ThPP => [Dihydrolipoyllysine-residue (2-methylpropanoyl)transferase] S-(2-methylbutanoyl)dihydrolipoyllysine + Thiamin diphosphate. 2-Methyl-1-hydroxybutyl-ThPP + Enzyme N6-(lipoyl)lysine <=> [Dihydrolipoyllysine-residue (2-methylpropanoyl)transferase] S-(2-methylbutanoyl)dihydrolipoyllysine + Thiamin diphosphate (R07604, EC 1.2.4.4). Catalysed by 2-oxoisovalerate dehydrogenase E1 component subunit alpha: pdhA; 2-oxoisovalerate dehydrogenase E1 component subunit beta: F7D14_10460.
* [Dihydrolipoyllysine-residue (2-methylpropanoyl)transferase] S-(2-methylbutanoyl)dihydrolipoyllysine => (S)-2-Methylbutanoyl-CoA + Enzyme N6-(dihydrolipoyl)lysine. (S)-2-Methylbutanoyl-CoA + Enzyme N6-(dihydrolipoyl)lysine <=> CoA + [Dihydrolipoyllysine-residue (2-methylpropanoyl)transferase] S-(2-methylbutanoyl)dihydrolipoyllysine (R03174, EC 2.3.1.168). Catalysed by 2-oxoisovalerate dehydrogenase E2 component (dihydrolipoyl transacylase): F7D14_10465.
* (S)-2-Methylbutanoyl-CoA => 2-Methylbut-2-enoyl-CoA. (S)-2-Methylbutanoyl-CoA + Acceptor <=> 2-Methylbut-2-enoyl-CoA + Reduced acceptor (R03172, EC 1.3.8.7). Catalysed by acyl-CoA dehydrogenase: F7D14_14095.
* 2-Methylbut-2-enoyl-CoA => (2S,3S)-3-Hydroxy-2-methylbutanoyl-CoA. (2S,3S)-3-Hydroxy-2-methylbutanoyl-CoA <=> 2-Methylbut-2-enoyl-CoA + H2O (R04204, EC 4.2.1.17). Catalysed by enoyl-CoA hydratase: F7D14_00015; 3-hydroxyacyl-CoA dehydrogenase / enoyl-CoA hydratase / 3-hydroxybutyryl-CoA epimerase: F7D14_10560.
* (2S,3S)-3-Hydroxy-2-methylbutanoyl-CoA <=> 2-Methylacetoacetyl-CoA. (2S,3S)-3-Hydroxy-2-methylbutanoyl-CoA + NAD+ <=> 2-Methylacetoacetyl-CoA + NADH + H+ (R04203, EC 1.1.1.35). Catalysed by 3-hydroxyacyl-CoA dehydrogenase / enoyl-CoA hydratase / 3-hydroxybutyryl-CoA epimerase: F7D14_10560.
* Acetyl-CoA <=> Acetoacetyl-CoA. 2 Acetyl-CoA <=> CoA + Acetoacetyl-CoA (R00238, EC 2.3.1.9). Catalysed by acetyl-CoA C-acetyltransferase: F7D14_01590, F7D14_10445, F7D14_10565.
* [Dihydrolipoyllysine-residue (2-methylpropanoyl)transferase] S-(2-methylpropanoyl)dihydrolipoyllysine => 2-Methylpropanoyl-CoA + Enzyme N6-(dihydrolipoyl)lysine. 2-Methylpropanoyl-CoA + Enzyme N6-(dihydrolipoyl)lysine <=> CoA + [Dihydrolipoyllysine-residue (2-methylpropanoyl)transferase] S-(2-methylpropanoyl)dihydrolipoyllysine (R02662, EC 2.3.1.168). Catalysed by 2-oxoisovalerate dehydrogenase E2 component (dihydrolipoyl transacylase): F7D14_10465.
* 2-Methylpropanoyl-CoA => 2-Methylprop-2-enoyl-CoA. 2-Methylpropanoyl-CoA + Acceptor <=> 2-Methylprop-2-enoyl-CoA + Reduced acceptor (R02661, EC 1.3.8.7). Catalysed by acyl-CoA dehydrogenase: F7D14_14095.
* 2-Methylprop-2-enoyl-CoA => (S)-3-Hydroxyisobutyryl-CoA. 2-Methylprop-2-enoyl-CoA + H2O <=> (S)-3-Hydroxyisobutyryl-CoA (R04224, EC 4.2.1.17). Catalysed by enoyl-CoA hydratase: F7D14_00015; 3-hydroxyacyl-CoA dehydrogenase / enoyl-CoA hydratase / 3-hydroxybutyryl-CoA epimerase: F7D14_10560.
* (S)-3-Hydroxyisobutyrate <=> (S)-Methylmalonate semialdehyde. (S)-3-Hydroxyisobutyrate + NAD+ <=> (S)-Methylmalonate semialdehyde + NADH + H+ (R05066, EC 1.1.1.31). Catalysed by 3-hydroxyisobutyrate dehydrogenase: F7D14_05785, mmsB (F7D14_10375).
* 3-Methylcrotonyl-CoA <=> 3-Hydroxyisovaleryl-CoA. 3-Hydroxyisovaleryl-CoA <=> 3-Methylcrotonyl-CoA + H2O (R04137, EC 4.2.1.17). Catalysed by enoyl-CoA hydratase: F7D14_00015; 3-hydroxyacyl-CoA dehydrogenase / enoyl-CoA hydratase / 3-hydroxybutyryl-CoA epimerase: F7D14_10560.
* L-Valine <=> 3-Methyl-2-oxobutanoic acid. L-Valine + 2-Oxoglutarate <=> 3-Methyl-2-oxobutanoic acid + L-Glutamate (R01214, EC 2.6.1.42). Catalysed by branched-chain amino acid aminotransferase: F7D14_08130, F7D14_14110, F7D14_15825.
* 2-Methyl-3-oxopropanoate => Propanoyl-CoA. 2-Methyl-3-oxopropanoate + CoA + NAD+ <=> Propanoyl-CoA + CO2 + NADH + H+ (R00922, EC 1.2.1.27). Catalysed by malonate-semialdehyde dehydrogenase (acetylating) / methylmalonate-semialdehyde dehydrogenase: F7D14_10380.
* L-Isoleucine <=> (S)-3-Methyl-2-oxopentanoic acid. L-Isoleucine + 2-Oxoglutarate <=> (S)-3-Methyl-2-oxopentanoic acid + L-Glutamate (R02199, EC 2.6.1.42). Catalysed by branched-chain amino acid aminotransferase: F7D14_08130, F7D14_14110, F7D14_15825.

Name of this pathway: Valine, leucine and isoleucine degradation - Methylocystis parvus
KEGG pathway mpar00280
Class: Metabolism > Amino acid metabolism

## Modules complete in this genome
* Leucine degradation, leucine => acetoacetate + acetyl-CoA (M00036)
* Propanoyl-CoA metabolism, propanoyl-CoA => succinyl-CoA (M00741)
